Sulfate assimilation in Rhodinocichla rosea

Class: Sulfur metabolism. Proteins placed by automatic annotation (unreviewed entries).

Other members. Genes: Papss1 (RHOROS_R06773, A0A7K8RT74), Papss2 (RHOROS_R05327, A0A7K8RYQ7)
